EMBL GEMs Pararhizobium antarcticum 59: Histidine metabolism
Organism: Pararhizobium antarcticum 59
16 reactions and 20 genes.
The model file names no subsystems; reactions are grouped by the subsystem or pathway that their identifiers have in BiGG, VMH, KEGG or MetaCyc, so a group may be only a fragment of its pathway.

reaction | equation | compartment | EC | gene rule | PMID
Allantoate amidinohydrolase  reversible | Allantoate + H2O <=> (-)-Ureidoglycolate + Urea | cytosol | 3.5.3.4 | WP_071833230.1 | -
Phosphoribosylpyrophosphate synthetase | ATP + Alpha-D-Ribose 5-phosphate <=> AMP + H+ + 5-Phospho-alpha-D-ribose 1-diphosphate | cytosol | 2.7.6.1 | WP_071833145.1 | -
ATP phosphoribosyltransferase | ATP + 5-Phospho-alpha-D-ribose 1-diphosphate => Diphosphate + 1-(5-Phosphoribosyl)-ATP | cytosol | 2.4.2.17 | WP_071831393.1 | -
Phosphoribosyl-ATP pyrophosphatase | H2O + 1-(5-Phosphoribosyl)-ATP => H+ + Diphosphate + 1-(5-Phosphoribosyl)-AMP | cytosol | 3.6.1.31 | WP_071832516.1 | -
Phosphoribosyl-AMP cyclohydrolase | H2O + 1-(5-Phosphoribosyl)-AMP => 1-(5-Phosphoribosyl)-5-[(5-phosphoribosylamino)methylideneamino]imidazole-4-carboxamide | cytosol | 3.5.4.19 | WP_071832516.1 or WP_071835889.1 | -
1-(5-phosphoribosyl)-5-[(5-phosphoribosylamino)methylideneamino)imidazole-4-carboxamide isomerase | 1-(5-Phosphoribosyl)-5-[(5-phosphoribosylamino)methylideneamino]imidazole-4-carboxamide <=> 5-[(5-phospho-1-deoxyribulos-1-ylamino)methylideneamino]-1-(5-phosphoribosyl)imidazole-4-carboxamide | cytosol | 5.3.1.16 | WP_071832518.1 | -
Imidazole-glycerol-3-phosphate synthase | L-Glutamine + 5-[(5-phospho-1-deoxyribulos-1-ylamino)methylideneamino]-1-(5-phosphoribosyl)imidazole-4-carboxamide => 5-Amino-1-(5-Phospho-D-ribosyl)imidazole-4-carboxamide + D-erythro-1-(Imidazol-4-yl)glycerol 3-phosphate + L-Glutamate + H+ | cytosol | 4.1.3.- | WP_071832517.1 and WP_071832519.1 | -
Imidazoleglycerol-phosphate dehydratase | D-erythro-1-(Imidazol-4-yl)glycerol 3-phosphate => H2O + 3-(Imidazol-4-yl)-2-oxopropyl phosphate | cytosol | 4.2.1.19 | WP_071832521.1 | -
Histidinol-phosphate transaminase | L-Glutamate + 3-(Imidazol-4-yl)-2-oxopropyl phosphate => 2-Oxoglutarate + L-Histidinol phosphate | cytosol | 2.6.1.9 | WP_071832709.1 | -
Histidinol-phosphatase | H2O + L-Histidinol phosphate => L-Histidinol + Phosphate | cytosol | 3.1.3.15 | WP_071832521.1 or WP_071834073.1 | -
Histidinol dehydrogenase | H2O + L-Histidinol + 2 NAD+ => 3 H+ + L-Histidine + 2 NADH | cytosol | 1.1.1.23 | WP_071833836.1 or WP_071834824.1 | -
Histidase r | L-Histidine => Ammonium + Urocanate | cytosol | 4.3.1.3 | WP_071830932.1 or WP_071833677.1 | -
Urocanase | H2O + Urocanate => 4-Imidazolone-5-propanoate | cytosol | 4.2.1.49 | WP_071830935.1 or WP_071833681.1 | -
Imidazolonepropionase | H2O + 4-Imidazolone-5-propanoate => H+ + N-Formimidoyl-L-glutamate | cytosol | 3.5.2.7 | WP_071830931.1 | -
FORGLUIH | 2 H+ + H2O + N-Formimidoyl-L-glutamate => Ammonia + N-Formyl-L-glutamate | cytosol | 3.5.3.13 | WP_071830930.1 | -
N-Formyl-L-glutamate amidohydrolase | H2O + N-Formyl-L-glutamate => Formate + L-Glutamate + 2 H+ | cytosol | 3.5.1.68 | WP_071830934.1 | -